Pyruvate metabolism - Massilia varians
KEGG pathway mvar00620
Organism: Massilia varians (Prokaryotes > Bacteria > Betaproteobacteria > Massilia)
Genes are placed on KEGG's reference pathway by orthology. The organism may not use every step.
Class: Metabolism > Carbohydrate metabolism

Pyruvate oxidation, pyruvate => acetyl-CoA (module M00307, complete in this genome)
1) Pyruvate + Thiamin diphosphate => 2-(alpha-Hydroxyethyl)thiamine diphosphate. Pyruvate + Thiamin diphosphate <=> 2-(alpha-Hydroxyethyl)thiamine diphosphate + CO2 (R00014, EC 1.2.4.1). Catalysed by pyruvate dehydrogenase E1 component: aceE (MasN3_42460).
2) 2-(alpha-Hydroxyethyl)thiamine diphosphate + Enzyme N6-(lipoyl)lysine <=> [Dihydrolipoyllysine-residue acetyltransferase] S-acetyldihydrolipoyllysine + Thiamin diphosphate (R03270, EC 1.2.4.1). Catalysed by pyruvate dehydrogenase E1 component: aceE.
3) [Dihydrolipoyllysine-residue acetyltransferase] S-acetyldihydrolipoyllysine <=> Acetyl-CoA + Enzyme N6-(dihydrolipoyl)lysine. Acetyl-CoA + Enzyme N6-(dihydrolipoyl)lysine <=> CoA + [Dihydrolipoyllysine-residue acetyltransferase] S-acetyldihydrolipoyllysine (R02569, EC 2.3.1.12). Catalysed by pyruvate dehydrogenase E2 component (dihydrolipoyllysine-residue acetyltransferase): pdhB (MasN3_42450).
- Alternative to steps 1-3: Pyruvate => Acetyl-CoA. Pyruvate + CoA + NAD+ <=> Acetyl-CoA + CO2 + NADH + H+ (R00209, EC 1.2.1.104). Catalysed by pyruvate dehydrogenase E1 component: aceE; dihydrolipoyl dehydrogenase: MasN3_00740, odhL_1 (MasN3_27230), lpdV (MasN3_28420), odhL_2 (MasN3_37500), lpdA (MasN3_42440); pyruvate dehydrogenase E2 component (dihydrolipoyllysine-residue acetyltransferase): pdhB.
4) Enzyme N6-(dihydrolipoyl)lysine <=> Enzyme N6-(lipoyl)lysine. Enzyme N6-(dihydrolipoyl)lysine + NAD+ <=> Enzyme N6-(lipoyl)lysine + NADH + H+ (R07618, EC 1.8.1.4). Catalysed by dihydrolipoyl dehydrogenase: MasN3_00740, odhL_1, lpdV, odhL_2, lpdA.

CAM (Crassulacean acid metabolism), dark (module M00168, complete in this genome)
1) Phosphoenolpyruvate + CO2 => Oxaloacetate. Orthophosphate + Oxaloacetate <=> H2O + Phosphoenolpyruvate + CO2 (R00345, EC 4.1.1.31). Catalysed by phosphoenolpyruvate carboxylase: ppc (MasN3_19810).
2) Oxaloacetate <=> (S)-Malate. (S)-Malate + NAD+ <=> Oxaloacetate + NADH + H+ (R00342, EC 1.1.1.37). Catalysed by malate dehydrogenase: mdH (MasN3_37960).

Further reactions
- (S)-Malate <=> Pyruvate + CO2. (S)-Malate + NADP+ <=> Pyruvate + CO2 + NADPH + H+ (R00216, EC 1.1.1.40). Catalysed by malate dehydrogenase (oxaloacetate-decarboxylating)(NADP+): tme (MasN3_29690), maeB (MasN3_46430).
- Pyruvate <=> Phosphoenolpyruvate. ATP + Pyruvate + H2O <=> AMP + Phosphoenolpyruvate + Orthophosphate (R00199, EC 2.7.9.2). Catalysed by pyruvate, water dikinase: ppsA_1 (MasN3_30940), ppsA_2 (MasN3_31030).
- Phosphoenolpyruvate => Pyruvate. ATP + Pyruvate <=> ADP + Phosphoenolpyruvate (R00200, EC 2.7.1.40). Catalysed by pyruvate kinase: pyk (MasN3_46970).
- Acetate <=> Acetyl adenylate. ATP + Acetate <=> Diphosphate + Acetyl adenylate (R00316, EC 6.2.1.1). Catalysed by acetyl-CoA synthetase: acsA (MasN3_14300), MasN3_33040.
- Acetyl adenylate <=> Acetyl-CoA. Acetyl adenylate + CoA <=> AMP + Acetyl-CoA (R00236, EC 6.2.1.1). Catalysed by acetyl-CoA synthetase: acsA, MasN3_33040.
- Acetyl-CoA => Acetoacetyl-CoA. 2 Acetyl-CoA <=> CoA + Acetoacetyl-CoA (R00238, EC 2.3.1.9). Catalysed by acetyl-CoA C-acetyltransferase: MasN3_01440, phbA (MasN3_03250).
- Acetyl-CoA => (S)-Malate. (S)-Malate + CoA <=> Acetyl-CoA + H2O + Glyoxylate (R00472, EC 2.3.3.9). Catalysed by malate synthase: aceB (MasN3_24670).
- Pyruvate => Acetate. Pyruvate + Ubiquinone + H2O <=> Acetate + Ubiquinol + CO2 (R03145, EC 1.2.5.1). Catalysed by pyruvate dehydrogenase (quinone): MasN3_24820.
- Acetate <=> Acetyl-CoA. Succinyl-CoA + Acetate <=> Acetyl-CoA + Succinate (R10343, EC 2.8.3.18). Catalysed by succinyl-CoA:acetate CoA-transferase: MasN3_05730.
- Acetyl-CoA => Malonyl-CoA. ATP + Acetyl-CoA + HCO3- <=> ADP + Orthophosphate + Malonyl-CoA (R00742, EC 6.4.1.2). Catalysed by acetyl-CoA carboxylase, biotin carboxylase subunit: accC (MasN3_45170); acetyl-CoA carboxylase carboxyl transferase subunit alpha: accA (MasN3_22250); acetyl-CoA carboxylase carboxyl transferase subunit beta: accD (MasN3_38610); acetyl-CoA carboxylase biotin carboxyl carrier protein: fabE (MasN3_45160).
- Acetyl-CoA => alpha-Isopropylmalate. alpha-Isopropylmalate + CoA <=> Acetyl-CoA + 3-Methyl-2-oxobutanoic acid + H2O (R01213, EC 2.3.3.13). Catalysed by 2-isopropylmalate synthase: leuA_1 (MasN3_00140), leuA_2 (MasN3_36140).
- (R)-Lactate <=> Pyruvate. (R)-Lactate + NAD+ <=> Pyruvate + NADH + H+ (R00704, EC 1.1.1.28). Catalysed by D-lactate dehydrogenase: MasN3_25380.
- Phosphoenolpyruvate => Pyruvate. Nucleoside triphosphate + Pyruvate <=> NDP + Phosphoenolpyruvate (R02320, EC 2.7.1.40). Catalysed by pyruvate kinase: pyk.
- Oxaloacetate <=> Phosphoenolpyruvate. GTP + Oxaloacetate <=> GDP + Phosphoenolpyruvate + CO2 (R00431, EC 4.1.1.32). Catalysed by phosphoenolpyruvate carboxykinase (GTP): pckG (MasN3_00460).
- Oxaloacetate <=> Phosphoenolpyruvate. ITP + Oxaloacetate <=> IDP + Phosphoenolpyruvate + CO2 (R00726, EC 4.1.1.32). Catalysed by phosphoenolpyruvate carboxykinase (GTP): pckG.
- (S)-Malate <=> Fumarate. (S)-Malate <=> Fumarate + H2O (R01082, EC 4.2.1.2). Catalysed by fumarate hydratase, class I: MasN3_14280; fumarate hydratase, class II: fumC (MasN3_15490).
- (S)-Malate <=> Oxaloacetate. (S)-Malate + FAD <=> Oxaloacetate + FADH2 (R01257, EC 1.1.5.4). Catalysed by malate dehydrogenase (quinone): MasN3_07320.
- (S)-Lactate => Pyruvate. (S)-Lactate + 2 Ferricytochrome c <=> Pyruvate + 2 Ferrocytochrome c + 2 H+ (R00196, EC 1.1.2.3). Catalysed by L-lactate dehydrogenase (cytochrome): lldD (MasN3_20780).
- Ethanol <=> Acetaldehyde. Ethanol + NADP+ <=> Acetaldehyde + NADPH + H+ (R00746, EC 1.1.1.2). Catalysed by alcohol dehydrogenase (NADP+): yahK (MasN3_22370).
- Acetaldehyde <=> Acetate. Acetaldehyde + NAD+ + H2O <=> Acetate + NADH + H+ (R00710, EC 1.2.1.3). Catalysed by aldehyde dehydrogenase (NAD+): MasN3_13200; alcohol / (R,R)-butanediol / aldehyde dehydrogenase: MasN3_30800.
- Ethanol <=> Acetaldehyde. Ethanol + NAD+ <=> Acetaldehyde + NADH + H+ (R00754, EC 1.1.1.1). Catalysed by S-(hydroxymethyl)glutathione dehydrogenase / alcohol dehydrogenase: adhI (MasN3_11110), MasN3_42200; alcohol dehydrogenase, propanol-preferring: MasN3_30880; alcohol / (R,R)-butanediol / aldehyde dehydrogenase: MasN3_30800.
- (R)-S-Lactoylglutathione => (R)-Lactate. (R)-S-Lactoylglutathione + H2O <=> Glutathione + (R)-Lactate (R01736, EC 3.1.2.6). Catalysed by hydroxyacylglutathione hydrolase: gloB (MasN3_24680).
- (R)-Lactaldehyde <=> Methylglyoxal. (R)-Lactaldehyde + NAD+ <=> Methylglyoxal + NADH + H+ (R02527, EC 1.1.1.79). Catalysed by glyoxylate/hydroxypyruvate reductase: MasN3_01760.
- (R)-S-Lactoylglutathione <=> Methylglyoxal. (R)-S-Lactoylglutathione <=> Glutathione + Methylglyoxal (R02530, EC 4.4.1.5). Catalysed by lactoylglutathione lyase: gloA (MasN3_47700).

Compounds on the reference map, across all species
Pyruvate; Acetyl-CoA; Acetate; Oxaloacetate; Succinate; Formate; Thiamin diphosphate; Phosphoenolpyruvate; Malonyl-CoA; Acetaldehyde; Fumarate; (S)-Malate; (S)-Lactate; Acetyl phosphate; (R)-Lactate; Acetoacetyl-CoA; (S)-Lactaldehyde; Ethanol; Methylglyoxal; (R)-Lactaldehyde; (R)-2-Hydroxybutane-1,2,4-tricarboxylate; (R)-2-Ethylmalate; alpha-Isopropylmalate; Acetylenedicarboxylate; (R)-S-Lactoylglutathione; 2-Hydroxyethylenedicarboxylate; 2-(alpha-Hydroxyethyl)thiamine diphosphate; Acetyl adenylate; 2-Propylmalate; Enzyme N6-(lipoyl)lysine; Enzyme N6-(dihydrolipoyl)lysine; [Dihydrolipoyllysine-residue acetyltransferase] S-acetyldihydrolipoyllysine

Modules complete in this genome
- CAM (Crassulacean acid metabolism), dark (M00168)
- Pyruvate oxidation, pyruvate => acetyl-CoA (M00307)

Related pathways
- Glycolysis / Gluconeogenesis; Citrate cycle (TCA cycle); Fatty acid biosynthesis; Alanine, aspartate and glutamate metabolism; Glycine, serine and threonine metabolism; Valine, leucine and isoleucine biosynthesis; Lysine biosynthesis; Glyoxylate and dicarboxylate metabolism; Propanoate metabolism; Butanoate metabolism; Nicotinate and nicotinamide metabolism
